FoF1-type ATP synthase in Gelria Kuro-4

Genome GCF_019668485.1 (Clostridia); 8 of 12 orthologous groups present.

- AtpA, FoF1-type ATP synthase, alpha subunit (COG0056; EC 7.1.2.2): K5554_RS10940 (WP_221038495.1, 600 aa)
  ATP + H2O + 4 H(+)(in) = ADP + phosphate + 5 H(+)(out)
- AtpD, FoF1-type ATP synthase, beta subunit (COG0055; EC 7.1.2.2): K5554_RS10930 (WP_221040607.1, 472 aa)
  ATP + H2O + 4 H(+)(in) = ADP + phosphate + 5 H(+)(out)
- AtpG, FoF1-type ATP synthase, gamma subunit (COG0224; EC 7.1.2.2): K5554_RS10935 (WP_221038494.1, 293 aa)
  ATP + H2O + 4 H(+)(in) = ADP + phosphate + 5 H(+)(out)
- AtpH, FoF1-type ATP synthase, delta subunit (COG0712; EC 7.1.2.2): K5554_RS10940 (WP_221038495.1, 600 aa)
  ATP + H2O + 4 H(+)(in) = ADP + phosphate + 5 H(+)(out)
- AtpC, FoF1-type ATP synthase, epsilon subunit (COG0355; EC 7.1.2.2): K5554_RS10925 (WP_221038493.1, 149 aa)
  ATP + H2O + 4 H(+)(in) = ADP + phosphate + 5 H(+)(out)
- AtpB, FoF1-type ATP synthase, membrane subunit a (COG0356; EC 7.1.2.2): K5554_RS10955 (WP_221038497.1, 216 aa)
  ATP + H2O + 4 H(+)(in) = ADP + phosphate + 5 H(+)(out)
- AtpF, FoF1-type ATP synthase, membrane subunit b or b' (COG0711; EC 7.1.2.2): K5554_RS10945 (WP_221038496.1, 173 aa)
  ATP + H2O + 4 H(+)(in) = ADP + phosphate + 5 H(+)(out)
- AtpE, FoF1-type ATP synthase, membrane subunit c/Archaeal/vacuolar-type H+-ATPase, subunit K (COG0636; EC 7.1.2.2): K5554_RS10950 (WP_305038879.1, 86 aa)
  ATP + H2O + 4 H(+)(in) = ADP + phosphate + 5 H(+)(out)
Not found in this genome: AtpI (COG3312), AtpZ (COG5336), Atp1 (COG5756), AtpR (COG5757)
